Heme A biosynthesis in Altericroceibacterium spongiae

Class: Porphyrin-containing compound metabolism. Proteins placed by automatic annotation (unreviewed entries).

Sub-pathway: heme A from heme O
Step 1 of 1: heme a synthase (EC 1.17.99.9). Genes: ctaA (D6851_13445, A0A420EEB8)
  Fe(II)-heme o + 2 A + H2O = Fe(II)-heme a + 2 AH2 [RHEA:63388]
